Coenzyme A biosynthesis in Okibacterium fritillariae

Class: Cofactor biosynthesis. Proteins placed by automatic annotation (unreviewed entries).

Sub-pathway: CoA from (R)-pantothenate
Step 1 of 5: pantothenate kinase (EC 2.7.1.33). Genes: coaA (SAMN06309945_1989, A0A1T5K7M8)
  (R)-pantothenate + ATP = (R)-4'-phosphopantothenate + ADP + H(+) [RHEA:16373]
Step 4 of 5: pantetheine-phosphate adenylyltransferase (EC 2.7.7.3). Genes: coaD (SAMN06309945_1264, A0A1T5J6C0)
  (R)-4'-phosphopantetheine + ATP + H(+) = 3'-dephospho-CoA + diphosphate [RHEA:19801]
Step 5 of 5: dephospho-CoA kinase (EC 2.7.1.24). Genes: coaE (SAMN06309945_1591, A0A1T5JIB9)
  3'-dephospho-CoA + ATP = ADP + CoA + H(+) [RHEA:18245]
